Lipid IV(A) biosynthesis in Geoalkalibacter ferrihydriticus DSM 17813

Class: Glycolipid biosynthesis. Proteins placed by automatic annotation (unreviewed entries).

Sub-pathway: lipid IV(A) from (3R)-3-hydroxytetradecanoyl-[acyl-carrier-protein] and UDP-N-acetyl-alpha-D-glucosamine
Step 1 of 6: acyl-[acyl-carrier-protein]--UDP-N-acetylglucosamine O-acyltransferase (EC 2.3.1.129). Genes: lpxA (GFER_14230, A0A0C2HSL9)
  a (3R)-hydroxyacyl-[ACP] + UDP-N-acetyl-alpha-D-glucosamine = a UDP-3-O-[(3R)-3-hydroxyacyl]-N-acetyl-alpha-D-glucosamine + holo-[ACP] [RHEA:67812]
Step 2 of 6: UDP-3-O-acyl-N-acetylglucosamine deacetylase (EC 3.5.1.108). Genes: lpxC (GFER_08335, A0A0C2HQ79)
  a UDP-3-O-[(3R)-3-hydroxyacyl]-N-acetyl-alpha-D-glucosamine + H2O = a UDP-3-O-[(3R)-3-hydroxyacyl]-alpha-D-glucosamine + acetate [RHEA:67816]
Step 6 of 6: tetraacyldisaccharide 4'-kinase (EC 2.7.1.130). Genes: lpxK (GFER_14265, A0A0C2HG03)
  a lipid A disaccharide + ATP = a lipid IVA + ADP + H(+) [RHEA:67840]
